Peptidoglycan recycling in Sphingomonas gilva

Class: Cell wall biogenesis. Proteins placed by automatic annotation (unreviewed entries).

Member: anhydro-N-acetylmuramic acid kinase (EC 2.7.1.170). Genes: anmK (D1610_12135, A0A396RNJ0)
  1,6-anhydro-N-acetyl-beta-muramate + ATP + H2O = N-acetyl-D-muramate 6-phosphate + ADP + H(+) [RHEA:24952]
